L-arginine biosynthesis II (acetyl cycle)

Organism: Oryza punctata
Source: OpunctataCyc enzyme list, placed on PMN pathways by enzyme name (computationally predicted pathway/genome database)

Identifier: ARGSYNBSUB-PWY
Pathway class: L-arginine Biosynthesis
Linked pathways: L-glutamate -> L-glutamate Biosynthesis
Evidence in the reference record: computational

Summary (from the reference record of this pathway):
In bacteria, fungi and plants, arginine is synthesized from ornithine. Ornithine can be formed either from the liner pathway (arginine biosynthesis I (via L-ornithine)), or from the cyclic pathway (depicted here). In the linear pathway, acetylornithine deacetylase (NAOD) is required for releasing ornithine from acetylornithine. NAOD activity has not been reported in plants. In the cyclic pathway, acetylornithine:N-acetylglutamate actyltransferase is required for releasing ornithine from acetylornithine. Arabidopsis homologs have been identified for catalyzing each of the steps in arginine biosynthesis. Yet, none has been demonstrated with enzyme activity experimentally.

Reaction steps:
1. acetyl-CoA + L-glutamate => N-acetyl-L-glutamate + coenzyme A + H+ (EC 2.3.1.1; N-ACETYLTRANSFER-RXN)
   enzyme: N-acetylglutamate synthase, encoded by OPUNC02G05370, OPUNC03G12180, OPUNC03G21000, OPUNC07G19130
2. N-acetyl-L-glutamate + ATP => N-acetylglutamyl-phosphate + ADP (EC 2.7.2.8; ACETYLGLUTKIN-RXN)
   enzyme: acetylglutamate kinase, encoded by OPUNC04G18550
   follows step 5
3. H+ + N-acetylglutamyl-phosphate + NADPH => N-acetyl-L-glutamate 5-semialdehyde + NADP+ + phosphate (EC 1.2.1.38; N-ACETYLGLUTPREDUCT-RXN)
   enzyme: N-acetylglutamylphosphate reductase, encoded by OPUNC10G12800, OPUNC03G23880
4. L-glutamate + N-acetyl-L-glutamate 5-semialdehyde <=> N-acetyl-L-ornithine + 2-oxoglutarate (EC 2.6.1.11; ACETYLORNTRANSAM-RXN)
   enzyme: N-acetylornithine aminotransferase, encoded by OPUNC01G42280, OPUNC05G01770
5. L-glutamate + N-acetyl-L-ornithine => N-acetyl-L-glutamate + L-ornithine (EC 2.3.1.35; GLUTAMATE-N-ACETYLTRANSFERASE-RXN)
   enzyme: acetylornithine acetyltransferase, encoded by OPUNC03G12180
6. 2 ATP + L-glutamine + hydrogen carbonate + H2O => L-glutamate + carbamoyl phosphate + 2 ADP + phosphate + 2 H+ (EC 6.3.5.5; CARBPSYN-RXN)
   enzyme: carbamoyl phosphate synthetase, encoded by OPUNC09G12190, OPUNC02G27200
7. L-ornithine + carbamoyl phosphate <=> H+ + L-citrulline + phosphate (EC 2.1.3.3; ORNCARBAMTRANSFER-RXN)
   enzyme: ornithine carbamoyltransferase, encoded by OPUNC02G09190, OPUNC02G27000
   follows step 5
8. L-aspartate + L-citrulline + ATP => H+ + L-arginino-succinate + diphosphate + AMP (EC 6.3.4.5; ARGSUCCINSYN-RXN)
   enzyme: argininosuccinate synthase, encoded by OPUNC11G09610, OPUNC12G06470
9. L-arginino-succinate => L-arginine + fumarate (EC 4.3.2.1; ARGSUCCINLYA-RXN)
   enzyme: argininosuccinate lyase, encoded by OPUNC03G14010, OPUNC03G30820, OPUNC03G36490

Genes (18): OPUNC02G05370, OPUNC03G12180, OPUNC03G21000, OPUNC07G19130, OPUNC04G18550, OPUNC10G12800, OPUNC03G23880, OPUNC01G42280, OPUNC05G01770, OPUNC09G12190, OPUNC02G27200, OPUNC02G09190, OPUNC02G27000, OPUNC11G09610, OPUNC12G06470, OPUNC03G14010, OPUNC03G30820, OPUNC03G36490
